Staphylococcus haemolyticus 83131A

Carbohydrate-active enzymes of this genome, by CAZy family (locus or protein name [GenBank protein]).
Taxonomy ID: 1283
Lineage: cellular organisms; Bacteria; Bacillati; Bacillota; Bacilli; Caryophanales; Staphylococcaceae; Staphylococcus
Glycoside Hydrolases (GH) in 14 proteins; GlycosylTransferases (GT) in 21 proteins; Carbohydrate Esterases (CE) in 1 proteins; Carbohydrate-Binding Modules (CBM) in 4 proteins

GH1
  CUZ62_01955 [AUV66532.1]
  CUZ62_03890 (LacG) [AUV66904.1]
GH13
  CUZ62_11980 (TreC) [AUV68377.1]
  CUZ62_06880 [AUV67431.1]
GH25
  CUZ62_12495 [AUV68464.1]
GH32
  CUZ62_04650 [AUV67038.1]
GH73
  CUZ62_09305 [AUV67893.1]
  CUZ62_03415 [AUV66810.1]
  CUZ62_01575 [AUV66458.1]
  CUZ62_05580 [AUV67178.1]
GH170
  CUZ62_03375 [AUV66803.1]
  CUZ62_00795 [AUV66315.1]
GHnc
  CUZ62_02845 [AUV66703.1]
  CUZ62_04375 [AUV66989.1]
GT2
  CUZ62_10780 [AUV68175.1]
  CUZ62_02150 [AUV66568.1]
  CUZ62_10475 [AUV68116.1]
  CUZ62_00530 [AUV66268.1]
  CUZ62_10810 [AUV68180.1]
GT4
  CUZ62_01475 (GtfA) [AUV66440.1]
  CUZ62_01730 [AUV66488.1]
  CUZ62_01715 [AUV66485.1]
  CUZ62_03125 [AUV66755.1]
  CUZ62_07095 (BshA) [AUV67470.1]
GT8
  CUZ62_01480 (GtfB) [AUV66441.1]
GT26
  CUZ62_10830 [AUV68184.1]
GT28
  CUZ62_09455 [AUV67919.1]
  CUZ62_07275 [AUV67505.1]
GT51
  CUZ62_05065 [AUV67117.1]
  CUZ62_07135 [AUV67478.1]
  CUZ62_05820 [AUV67223.1]
GT119
  CUZ62_08970 [AUV67829.1]
  CUZ62_04440 [AUV67002.1]
GT121
  CUZ62_01720 [AUV66486.1]
GTnc
  CUZ62_01750 [AUV66492.1]
CE9
  CUZ62_01205 (NagA) [AUV66390.1]
CBM50
  CUZ62_06985 [AUV68521.1]
  CUZ62_10225 [AUV68070.1]
CBM50+CBM50
  CUZ62_10680 [AUV68155.1]
CBM50+CBM50+CBM50
  CUZ62_12035 [AUV68387.1]